A KEGG organism pathway
Organism: Clostridium neonatale (Prokaryotes > Bacteria > Clostridia > Clostridium)
The steps and any description are KEGG's general ones. This genome's genes are matched to them by orthology.

Reaction sequence 1 (genes listed for only part of it):
1. D-Glyceraldehyde 3-phosphate + Pyruvate <=> 1-Deoxy-D-xylulose 5-phosphate. Pyruvate + D-Glyceraldehyde 3-phosphate <=> 1-Deoxy-D-xylulose 5-phosphate + CO2 (R05636, EC 2.2.1.7). Catalysed by 1-deoxy-D-xylulose-5-phosphate synthase: dxs (CNEO_2119), dxs (CNEO_3166).
2. 1-Deoxy-D-xylulose 5-phosphate => 2-C-Methyl-D-erythritol 4-phosphate. 2-C-Methyl-D-erythritol 4-phosphate + NADP+ <=> 1-Deoxy-D-xylulose 5-phosphate + NADPH + H+ (R05688, EC 1.1.1.267). Catalysed by 1-deoxy-D-xylulose-5-phosphate reductoisomerase: dxr (CNEO_3327).
3. 2-C-Methyl-D-erythritol 4-phosphate => 4-(Cytidine 5'-diphospho)-2-C-methyl-D-erythritol. 2-C-Methyl-D-erythritol 4-phosphate + CTP <=> 4-(Cytidine 5'-diphospho)-2-C-methyl-D-erythritol + Diphosphate (R05633, EC 2.7.7.60). Catalysed by 2-C-methyl-D-erythritol 4-phosphate cytidylyltransferase: ispD (CNEO_0188).
4. 4-(Cytidine 5'-diphospho)-2-C-methyl-D-erythritol => 2-Phospho-4-(cytidine 5'-diphospho)-2-C-methyl-D-erythritol. 4-(Cytidine 5'-diphospho)-2-C-methyl-D-erythritol + ATP <=> 2-Phospho-4-(cytidine 5'-diphospho)-2-C-methyl-D-erythritol + ADP (R05634, EC 2.7.1.148). Catalysed by 4-diphosphocytidyl-2-C-methyl-D-erythritol kinase: ispE (CNEO_0528).
5. 2-Phospho-4-(cytidine 5'-diphospho)-2-C-methyl-D-erythritol => 2-C-Methyl-D-erythritol 2,4-cyclodiphosphate. 2-Phospho-4-(cytidine 5'-diphospho)-2-C-methyl-D-erythritol <=> 2-C-Methyl-D-erythritol 2,4-cyclodiphosphate + CMP (R05637, EC 4.6.1.12). Catalysed by 2-C-methyl-D-erythritol 2,4-cyclodiphosphate synthase: ispF (CNEO_0389).
6. 2-C-Methyl-D-erythritol 2,4-cyclodiphosphate => 1-Hydroxy-2-methyl-2-butenyl 4-diphosphate. 2-C-Methyl-D-erythritol 2,4-cyclodiphosphate + 2 Reduced ferredoxin <=> 1-Hydroxy-2-methyl-2-butenyl 4-diphosphate + H2O + 2 Oxidized ferredoxin (R08689, EC 1.17.7.1). Catalysed by (E)-4-hydroxy-3-methylbut-2-enyl-diphosphate synthase: ispG (CNEO_3325). Alternatively: 1-Hydroxy-2-methyl-2-butenyl 4-diphosphate + H2O + Oxidized flavodoxin <=> 2-C-Methyl-D-erythritol 2,4-cyclodiphosphate + Reduced flavodoxin (R10859, EC 1.17.7.3). Catalysed by (E)-4-hydroxy-3-methylbut-2-enyl-diphosphate synthase: ispG.
7. 1-Hydroxy-2-methyl-2-butenyl 4-diphosphate => Isopentenyl diphosphate. 1-Hydroxy-2-methyl-2-butenyl 4-diphosphate + 2 Reduced ferredoxin + 2 H+ <=> Isopentenyl diphosphate + 2 Oxidized ferredoxin + H2O (R05884, EC 1.17.7.4). Catalysed by 4-hydroxy-3-methylbut-2-en-1-yl diphosphate reductase: ispH (CNEO_2455).
8. Isopentenyl diphosphate <=> Dimethylallyl diphosphate. Reaction R01123. No gene is listed for this step.

Reaction sequence 2:
1. Dimethylallyl diphosphate + Isopentenyl diphosphate => Geranyl diphosphate. Dimethylallyl diphosphate + Isopentenyl diphosphate <=> Diphosphate + Geranyl diphosphate (R01658, EC 2.5.1.1). Catalysed by geranylgeranyl diphosphate synthase, type II: ispA (CNEO_2118).
2. Geranyl diphosphate + Isopentenyl diphosphate => trans,trans-Farnesyl diphosphate. Geranyl diphosphate + Isopentenyl diphosphate <=> Diphosphate + trans,trans-Farnesyl diphosphate (R02003, EC 2.5.1.10). Catalysed by geranylgeranyl diphosphate synthase, type II: ispA.
3. trans,trans-Farnesyl diphosphate + Isopentenyl diphosphate => Geranylgeranyl diphosphate. trans,trans-Farnesyl diphosphate + Isopentenyl diphosphate <=> Diphosphate + Geranylgeranyl diphosphate (R02061, EC 2.5.1.29). Catalysed by geranylgeranyl diphosphate synthase, type II: ispA.

Further reactions:
  Acetyl-CoA <=> Acetoacetyl-CoA. 2 Acetyl-CoA <=> CoA + Acetoacetyl-CoA (R00238, EC 2.3.1.9). Catalysed by acetyl-CoA C-acetyltransferase: thl (CNEO_0568), thl (CNEO_2779).
  1-Hydroxy-2-methyl-2-butenyl 4-diphosphate => Dimethylallyl diphosphate. Dimethylallyl diphosphate + 2 Oxidized ferredoxin + H2O <=> 1-Hydroxy-2-methyl-2-butenyl 4-diphosphate + 2 Reduced ferredoxin + 2 H+ (R08210, EC 1.17.7.4). Catalysed by 4-hydroxy-3-methylbut-2-en-1-yl diphosphate reductase: ispH.
  trans,trans-Farnesyl diphosphate => di-trans,poly-cis-Undecaprenyl diphosphate. trans,trans-Farnesyl diphosphate + 8 Isopentenyl diphosphate <=> di-trans,poly-cis-Undecaprenyl diphosphate + 8 Diphosphate (R06447, EC 2.5.1.31). Catalysed by undecaprenyl diphosphate synthase: CNEO_1763, uppS (CNEO_3330).

The pathway described above: Terpenoid backbone biosynthesis - Clostridium neonatale
KEGG pathway cnn00900
Class: Metabolism > Metabolism of terpenoids and polyketides

Terpenoids, also known as isoprenoids, are a large class of natural products consisting of isoprene (C5) units. There are two biosynthetic pathways, the mevalonate pathway and the non-mevalonate pathway or the MEP/DOXP pathway, for the terpenoid building blocks: isopentenyl diphosphate (IPP) and dimethylallyl diphosphate (DMAPP). The action of prenyltransferases then generates higher-order building blocks: geranyl diphosphate (GPP), farsenyl diphosphate (FPP), and geranylgeranyl diphosphate (GGPP), which are the precursors of monoterpenoids (C10), sesquiterpenoids (C15), and diterpenoids (C20), respectively. Condensation of these building blocks gives rise to the precursors of sterols (C30) and carotenoids (C40). The MEP/DOXP pathway is absent in higher animals and fungi, but in green plants the MEP/DOXP and mevalonate pathways co-exist in separate cellular compartments. The MEP/DOXP pathway, operating in the plastids, is responsible for the formation of essential oil monoterpenes and linalyl acetate, some sesquiterpenes, diterpenes, and carotenoids and phytol. The mevalonate pathway, operating in the cytosol, gives rise to triterpenes, sterols, and most sesquiterpenes.
